A KEGG organism pathway
Organism: Hoyosella subflava (Prokaryotes > Bacteria > Actinomycetota > Hoyosella)
The steps and any description are KEGG's general ones. This genome's genes are matched to them by orthology.

## Reaction sequence 1
1. Nitrate => Nitrite. Nitrite + Acceptor + H2O <=> Nitrate + Reduced acceptor (R00798, EC 1.7.99.-). Catalysed by nitrate reductase / nitrite oxidoreductase, alpha subunit: narG (AS9A_2092); nitrate reductase / nitrite oxidoreductase, beta subunit: narH (AS9A_2093); nitrate reductase gamma subunit: AS9A_2095. Alternatively: Nitrate + Hydroquinone <=> Nitrite + Quinone + H2O (R09497, EC 1.7.5.1). Catalysed by nitrate reductase / nitrite oxidoreductase, alpha subunit: narG; nitrate reductase / nitrite oxidoreductase, beta subunit: narH; nitrate reductase gamma subunit: AS9A_2095.
2. Nitrite => Ammonia. Ammonia + 3 NAD+ + 2 H2O <=> Nitrite + 3 NADH + 3 H+ (R00787, EC 1.7.1.15, 1.7.1.4). Catalysed by nitrite reductase (NADH) large subunit: nirB (AS9A_3758); nitrite reductase (NADH) small subunit: AS9A_3757; nitrite reductase [NAD(P)H] small subunit: nasE (AS9A_0114); nitrite reductase [NAD(P)H] large subunit: nasD (AS9A_0115).

## Further reactions
* Nitrite => Ammonia. Ammonia + 3 NADP+ + 2 H2O <=> Nitrite + 3 NADPH + 3 H+ (R00789, EC 1.7.1.4). Catalysed by nitrite reductase [NAD(P)H] small subunit: nasE; nitrite reductase [NAD(P)H] large subunit: nasD.
* Ammonia => L-Glutamine. ATP + L-Glutamate + Ammonia <=> ADP + Orthophosphate + L-Glutamine (R00253, EC 6.3.1.2). Catalysed by glutamine synthetase: glnA (AS9A_1253), AS9A_1256.
* L-Glutamate <=> Ammonia. L-Glutamate + NAD+ + H2O <=> 2-Oxoglutarate + Ammonia + NADH + H+ (R00243, EC 1.4.1.2). Catalysed by glutamate dehydrogenase: AS9A_1062, gudB (AS9A_3017).
* L-Glutamate <=> Ammonia. L-Glutamate + NADP+ + H2O <=> 2-Oxoglutarate + Ammonia + NADPH + H+ (R00248, EC 1.4.1.13, 1.4.1.4). Catalysed by glutamate dehydrogenase (NADP+): AS9A_3611; glutamate synthase (NADPH) large chain: AS9A_0038, AS9A_1460; glutamate synthase (NADPH) small chain: gltB1 (AS9A_0039), AS9A_1461.
* L-Glutamine => L-Glutamate. 2 L-Glutamate + NADP+ <=> L-Glutamine + 2-Oxoglutarate + NADPH + H+ (R00114, EC 1.4.1.13). Catalysed by glutamate synthase (NADPH) large chain: AS9A_0038, AS9A_1460; glutamate synthase (NADPH) small chain: gltB1, AS9A_1461.
* CO2 => HCO3-. HCO3- + H+ <=> CO2 + H2O (R10092, EC 4.2.1.1). Catalysed by carbonic anhydrase: cynT (AS9A_0347).
* 2-Nitropropane => Nitrite. Ethylnitronate + Oxygen + Reduced FMN <=> Acetaldehyde + Nitrite + FMN + H2O (R00025, EC 1.13.12.16). Catalysed by nitronate monooxygenase: AS9A_1176.

## Other genes on the map
* narU (AS9A_3759): Putative nitrite extrusion protein [K02575]

## Compounds on the reference map, across all species
Oxygen; CO2; Ammonia; L-Glutamate; Formate; L-Glutamine; Nitrite; Carbamoyl phosphate; Hydroxylamine; Nitrate; HCO3-; Formamide; Nitric oxide; Nitrogen; Nitrile; Nitrous oxide; Cyanate; Carbamate; Hydrazine; Nitroalkane

This pathway is Nitrogen metabolism - Hoyosella subflava.
KEGG pathway asd00910
Class: Metabolism > Energy metabolism

The biological process of the nitrogen cycle is a complex interplay among many microorganisms catalyzing different reactions, where nitrogen is found in various oxidation states ranging from +5 in nitrate to -3 in ammonia. The core nitrogen cycle involves four reduction pathways and two oxidation pathways. Nitrogen fixation is the process of reducing atmospheric molecular nitrogen to ammonia, a biologically useful reduced form incorporated into amino acids and other vital compounds. The ability of fixing atmospheric nitrogen by the nitrogenase enzyme complex is present in restricted prokaryotes (diazotrophs). The other reduction pathways are assimilatory nitrate reduction and dissimilatory nitrate reduction both for conversion to ammonia, and denitrification. Denitrification is a respiration in which nitrate or nitrite is reduced as a terminal electron acceptor under low oxygen or anoxic conditions, producing gaseous nitrogen compounds (N2, NO and N2O) to the atmosphere. The two oxidation pathways are nitrification and anaerobic ammonium oxidation (anammox). Nitrification is the oxidation of ammonia (NH3) with oxygen into nitrite followed by the oxidation of nitrite into nitrate. The first step is performed by ammonia-oxidizing microorganisms (e.g., Nitrosomonas and Nitrosococcus) and the second step by nitrite-oxidizing microorganisms (e.g., Nitrobacter). Anammox is a biochemical process of oxidizing ammonium (NH4+) into dinitrogen gas (N2) using nitrite as an electron acceptor. It occurs in the anammoxosome, a membrane bound compartment inside the cytoplasm, of anammox bacteria (e.g., Planctomycetes).

## Modules complete in this genome
* Dissimilatory nitrate reduction, nitrate => ammonia (M00530)

## Related pathways
* Arginine biosynthesis; Alanine, aspartate and glutamate metabolism; Cyanoamino acid metabolism; Glyoxylate and dicarboxylate metabolism; Methane metabolism; Other carbon fixation pathways
